Organism: Acidocella aminolytica 101 = DSM 11237. Proteins placed by automatic annotation (unreviewed entries).

Member: ethanolamine ammonia-lyase (EC 4.3.1.7). Genes: eutB (Aam_127_024, A0A0D6PJJ3), eutC (Aam_127_023, A0A0D6PMB6)
  ethanolamine = acetaldehyde + NH4(+) [RHEA:15313]

Pathway: ethanolamine degradation (amine and polyamine degradation) in Acidocella aminolytica 101 = DSM 11237.
